Organism: Candidatus Acidiferrum panamense. Proteins placed by automatic annotation (unreviewed entries).

Sub-pathway: AMP from IMP
Step 1 of 2: adenylosuccinate synthase (EC 6.3.4.4). Genes: HRJ53_21580 (A0A7V8SYQ6)
  IMP + L-aspartate + GTP = N(6)-(1,2-dicarboxyethyl)-AMP + GDP + phosphate + 2 H(+) [RHEA:15753]

Pathway: AMP biosynthesis via de novo pathway (purine metabolism) in Candidatus Acidiferrum panamense.
